One subsystem of AGORA2 Lactobacillus jensenii 269 3, a genome-scale metabolic model of Lactobacillus jensenii 269 3, version 2.01: 5 reactions and 8 genes.
Reactions are grouped by the subsystem they have in other AGORA2 strains.

1. 2-Hydroxybutyrate:NAD+ Oxidoreductase, EC 1.1.1.27
   2-Hydroxybutyrate + NAD+ <=> 2-Oxobutanoate + H+ + NADH  (cytoplasm)
   Genes: LACJE0001_RS01670 or BUE77_RS04200
   Rhea 36374; KEGG R01000; MetaNetX MNXR94796

2. Acetoacetyl Coenzyme A:Acetate Coa-Transferase, EC 6.2.1.16
   Acetoacetate + ATP + CoA => Acetoacetyl-CoA + AMP + Diphosphate  (cytoplasm)
   Genes: LACJE0001_RS02500 and unknown gene
   Rhea 16120; KEGG R01357; MetaNetX MNXR95136

3. Propanoyl-CoA:acetyl-CoA C-acyltransferase
   choloyl-CoA(4-) + Propanoyl-CoA <=> 3alpha,7alpha,12alpha-trihydroxy-24-oxo-5beta-cholestan-26-oyl-CoA(4-) + CoA  (cytoplasm)
   Genes: LACJE0001_RS07525

4. Phosphate acetyltransferase, EC 2.3.1.8
   phosphate + Propanoyl-CoA => CoA + Propanoyl phosphate  (cytoplasm)
   Genes: LACJE0001_RS02525 or pta
   MetaNetX MNXR4501

5. Propionate kinase, EC 2.7.2.1
   ADP + Propanoyl phosphate <=> ATP + Propionate  (cytoplasm)
   Genes: LACJE0001_RS02350 or WP_006584937.1
   MetaNetX MNXR4375

Subsystem: Propanoate metabolism